Organism: Mus musculus (translated from human by orthology)
Evidence: text mining, prediction, high-throughput screens or automatic expansion of pathway diagrams; not curated as such by hand

Text-mined or predicted regulation:
Tp53 (Cellular tumor antigen p53) induces transcription of [this gene product] [ExTRI; PMID 10359011]
Transcription factors without a cited paper, each regulates transcription of [this gene product]: Egr1 [PAZAR, DoRothEA confidence D]; Pax6 [ReMap, DoRothEA confidence D]

Target: Pgam2
Identifier: O70250
Protein name: Phosphoglycerate mutase 2